Glutamate metabolism in Demetria terragena DSM 11295
Subsystem of EMBL GEMs Demetria terragena DSM 11295, a genome-scale metabolic model of Demetria terragena DSM 11295. It holds 4 reactions and 6 genes.
The model file names no subsystems; reactions are grouped by the subsystem or pathway that their identifiers have in BiGG, VMH, KEGG or MetaCyc, so a group may be only a fragment of its pathway.

reaction | equation | compartment | EC | gene rule | PMID
GLUN: Glutaminase | L-Glutamine + H2O → L-Glutamate + Ammonium | cytosol | 6.3.5.5 | WP_018155960.1 or WP_018157920.1 | -
GLUDxi: Glutamate dehydrogenase  NAD | L-Glutamate + H2O + NAD+ → 2-Oxoglutarate + H+ + NADH + Ammonium | cytosol | 1.4.1.4 | WP_018155377.1 | -
GLUDy: Glutamate dehydrogenase (NADP) | L-Glutamate + H2O + NADP+ ⇌ 2-Oxoglutarate + H+ + NADPH + Ammonium | cytosol | 1.4.1.4 | WP_018158035.1 | -
GLUSy: Glutamate synthase (NADPH) | 2-Oxoglutarate + L-Glutamine + H+ + NADPH → 2 L-Glutamate + NADP+ | cytosol | 1.4.1.13 | WP_018155746.1 and WP_018155747.1 | -